# Carbapenem biosynthesis - Neisseria chenwenguii
KEGG pathway nei00332
Organism: Neisseria chenwenguii (Prokaryotes > Bacteria > Betaproteobacteria > Neisseria)
Genes are placed on KEGG's reference pathway by orthology. The organism may not use every step.
Class: Metabolism > Biosynthesis of other secondary metabolites

Reactions
  L-Glutamate => L-Glutamyl 5-phosphate. ATP + L-Glutamate <=> ADP + L-Glutamyl 5-phosphate (R00239, EC 2.7.2.11). Catalysed by glutamate 5-kinase: BG910_05290.
  L-Glutamyl 5-phosphate => L-Glutamate 5-semialdehyde. L-Glutamate 5-semialdehyde + Orthophosphate + NADP+ <=> L-Glutamyl 5-phosphate + NADPH + H+ (R03313, EC 1.2.1.41). Catalysed by glutamate-5-semialdehyde dehydrogenase: BG910_09595.
